# Peptidoglycan biosynthesis - Altererythrobacter arenosus
KEGG pathway altc00550
Organism: Altererythrobacter arenosus (Prokaryotes > Bacteria > Alphaproteobacteria > Altererythrobacter)
The steps and any description are KEGG's general ones. This genome's genes are matched to them by orthology.
Only part of this genome's gene assignments is listed here.
Class: Metabolism > Glycan biosynthesis and metabolism

Reactions
* UDP-N-acetyl-alpha-D-glucosamine => UDP-N-acetyl-3-(1-carboxyvinyl)-D-glucosamine. Phosphoenolpyruvate + UDP-N-acetyl-alpha-D-glucosamine <=> UDP-N-acetyl-3-(1-carboxyvinyl)-D-glucosamine + Orthophosphate (R00660, EC 2.5.1.7). Catalysed by UDP-N-acetylglucosamine 1-carboxyvinyltransferase: murA (P7228_05405).
* UDP-N-acetyl-3-(1-carboxyvinyl)-D-glucosamine => UDP-N-acetylmuramate. UDP-N-acetylmuramate + NAD+ <=> UDP-N-acetyl-3-(1-carboxyvinyl)-D-glucosamine + NADH + H+ (R03191, EC 1.3.1.98). Catalysed by UDP-N-acetylmuramate dehydrogenase: murB (P7228_02670).
* UDP-N-acetylmuramoyl-L-alanine => UDP-N-acetylmuramoyl-L-alanyl-D-glutamate. ATP + UDP-N-acetylmuramoyl-L-alanine + D-Glutamate <=> ADP + Orthophosphate + UDP-N-acetylmuramoyl-L-alanyl-D-glutamate (R02783, EC 6.3.2.9). Catalysed by UDP-N-acetylmuramoylalanine--D-glutamate ligase: murD (P7228_02690).
* UDP-N-acetylmuramoyl-L-alanyl-gamma-D-glutamyl-L-lysine + D-Alanyl-D-alanine => UDPMurNAc(oyl-L-Ala-D-gamma-Glu-L-Lys-D-Ala-D-Ala). ATP + UDP-N-acetylmuramoyl-L-alanyl-gamma-D-glutamyl-L-lysine + D-Alanyl-D-alanine <=> ADP + Orthophosphate + UDPMurNAc(oyl-L-Ala-D-gamma-Glu-L-Lys-D-Ala-D-Ala) (R04573, EC 6.3.2.10). Catalysed by UDP-N-acetylmuramoyl-tripeptide--D-alanyl-D-alanine ligase: murF (P7228_02700).
* UDPMurNAc(oyl-L-Ala-D-gamma-Glu-L-Lys-D-Ala-D-Ala) + di-trans,poly-cis-Undecaprenyl phosphate => MurAc(oyl-L-Ala-D-gamma-Glu-L-Lys-D-Ala-D-Ala)-diphospho-undecaprenol. UDPMurNAc(oyl-L-Ala-D-gamma-Glu-L-Lys-D-Ala-D-Ala) + di-trans,poly-cis-Undecaprenyl phosphate <=> UMP + MurAc(oyl-L-Ala-D-gamma-Glu-L-Lys-D-Ala-D-Ala)-diphospho-undecaprenol (R05629, EC 2.7.8.13). Catalysed by phospho-N-acetylmuramoyl-pentapeptide-transferase: mraY (P7228_02695).
* MurAc(oyl-L-Ala-D-gamma-Glu-L-Lys-D-Ala-D-Ala)-diphospho-undecaprenol => Undecaprenyl-diphospho-N-acetylmuramoyl-(N-acetylglucosamine)-L-alanyl-gamma-D-glutamyl-L-lysyl-D-alanyl-D-alanine. MurAc(oyl-L-Ala-D-gamma-Glu-L-Lys-D-Ala-D-Ala)-diphospho-undecaprenol + UDP-N-acetyl-alpha-D-glucosamine <=> Undecaprenyl-diphospho-N-acetylmuramoyl-(N-acetylglucosamine)-L-alanyl-gamma-D-glutamyl-L-lysyl-D-alanyl-D-alanine + UDP (R05662, EC 2.4.1.227). Catalysed by UDP-N-acetylglucosamine--N-acetylmuramyl-(pentapeptide) pyrophosphoryl-undecaprenol N-acetylglucosamine transferase: murG (P7228_02680).
* UDP-N-acetylmuramoyl-L-alanyl-gamma-D-glutamyl-meso-2,6-diaminopimelate + D-Alanyl-D-alanine => UDP-N-acetylmuramoyl-L-alanyl-D-glutamyl-6-carboxy-L-lysyl-D-alanyl-D-alanine. ATP + UDP-N-acetylmuramoyl-L-alanyl-gamma-D-glutamyl-meso-2,6-diaminopimelate + D-Alanyl-D-alanine <=> ADP + Orthophosphate + UDP-N-acetylmuramoyl-L-alanyl-D-glutamyl-6-carboxy-L-lysyl-D-alanyl-D-alanine (R04617, EC 6.3.2.10). Catalysed by UDP-N-acetylmuramoyl-tripeptide--D-alanyl-D-alanine ligase: murF.
* UDP-N-acetylmuramoyl-L-alanyl-D-glutamyl-6-carboxy-L-lysyl-D-alanyl-D-alanine + di-trans,poly-cis-Undecaprenyl phosphate => Undecaprenyl-diphospho-N-acetylmuramoyl-L-alanyl-D-glutamyl-meso-2,6-diaminopimeloyl-D-alanyl-D-alanine. UDP-N-acetylmuramoyl-L-alanyl-D-glutamyl-6-carboxy-L-lysyl-D-alanyl-D-alanine + di-trans,poly-cis-Undecaprenyl phosphate <=> UMP + Undecaprenyl-diphospho-N-acetylmuramoyl-L-alanyl-D-glutamyl-meso-2,6-diaminopimeloyl-D-alanyl-D-alanine (R05630, EC 2.7.8.13). Catalysed by phospho-N-acetylmuramoyl-pentapeptide-transferase: mraY.
* Undecaprenyl-diphospho-N-acetylmuramoyl-L-alanyl-D-glutamyl-meso-2,6-diaminopimeloyl-D-alanyl-D-alanine => Undecaprenyl-diphospho-N-acetylmuramoyl-(N-acetylglucosamine)-L-alanyl-D-glutamyl-meso-2,6-diaminopimeloyl-D-alanyl-D-alanine. Undecaprenyl-diphospho-N-acetylmuramoyl-L-alanyl-D-glutamyl-meso-2,6-diaminopimeloyl-D-alanyl-D-alanine + UDP-N-acetyl-alpha-D-glucosamine <=> Undecaprenyl-diphospho-N-acetylmuramoyl-(N-acetylglucosamine)-L-alanyl-D-glutamyl-meso-2,6-diaminopimeloyl-D-alanyl-D-alanine + UDP (R05032, EC 2.4.1.227). Catalysed by UDP-N-acetylglucosamine--N-acetylmuramyl-(pentapeptide) pyrophosphoryl-undecaprenol N-acetylglucosamine transferase: murG.
* UDP-N-acetyl-3-(1-carboxyvinyl)-D-glucosamine => UDP-N-acetylmuramate. UDP-N-acetylmuramate + NADP+ <=> UDP-N-acetyl-3-(1-carboxyvinyl)-D-glucosamine + NADPH + H+ (R03192, EC 1.3.1.98). Catalysed by UDP-N-acetylmuramate dehydrogenase: murB.
* trans,trans-Farnesyl diphosphate => di-trans,poly-cis-Undecaprenyl diphosphate. trans,trans-Farnesyl diphosphate + 8 Isopentenyl diphosphate <=> di-trans,poly-cis-Undecaprenyl diphosphate + 8 Diphosphate (R06447, EC 2.5.1.31). Catalysed by undecaprenyl diphosphate synthase: uppS (P7228_16030).

Other genes on the map
* mtgA (P7228_03310): peptidoglycan glycosyltransferase [K03814; EC 2.4.99.28]
* mrdA (P7228_13485): penicillin-binding protein 2 [K05515; EC 3.4.16.4]
* rodA (P7228_13480): peptidoglycan glycosyltransferase [K05837; EC 2.4.99.28]
